Oxidative phosphorylation - Aerococcus loyolae
KEGG pathway aloy00190
Organism: Aerococcus loyolae (Prokaryotes > Bacteria > Bacilli > Aerococcus)
Derived from the reference map by orthology, which does not show that the pathway is active here.
Class: Metabolism > Energy metabolism

[Genes]
  CJ190_002845: V-type ATP synthase subunit A [K02117; EC 7.1.2.2, 7.2.2.1]
  CJ190_005790: V-type ATP synthase subunit A [K02117; EC 7.1.2.2, 7.2.2.1]
  CJ190_002850: V-type ATP synthase subunit B [K02118]
  CJ190_005795: V-type ATP synthase subunit B [K02118]
  CJ190_005765: V-type ATPase subunit [K02119]
  CJ190_002835: V-type ATPase subunit [K02119]
  CJ190_002855: V-type ATP synthase subunit D [K02120]
  CJ190_005800: V-type ATP synthase subunit D [K02120]
  CJ190_002830: hypothetical protein [K02121]
  CJ190_002840: V-type ATP synthase subunit F [K02122]
  CJ190_005780: V-type ATP synthase subunit F [K02122]
  CJ190_002820: V-type ATP synthase subunit I [K02123]
  CJ190_005770: V-type ATPase 116kDa subunit family protein [K02123]
  CJ190_002825: V-type ATP synthase subunit K [K02124]
  CJ190_005775: ATP synthase subunit C [K02124]
  CJ190_004490: manganese-dependent inorganic pyrophosphatase [K15986; EC 3.6.1.1]
  CJ190_006390: RNA degradosome polyphosphate kinase [K00937; EC 2.7.4.1]
